Organism: Mus musculus (translated from human by orthology)
Modification: phosphorylation
Evidence: text mining, prediction, high-throughput screens or automatic expansion of pathway diagrams; not curated as such by hand; the effect may be indirect

Proteins and sites reported downstream:
Hmgcr: Ser871 [REACH; PMID 33718197]
Itpr1: Tyr353 [REACH; PMID 32516742]
Stat3: Tyr704 [REACH; PMID 30567481]; Tyr705 [REACH; PMID 30567481]
Syk: Tyr519 [REACH; PMID 23395392]; Tyr520 [REACH; PMID 23395392]

Upstream protein: Cd36
Protein name: Platelet glycoprotein 4